Pathway: Galactose metabolism - Acetobacter senegalensis
KEGG pathway asz00052
Organism: Acetobacter senegalensis (Prokaryotes > Bacteria > Alphaproteobacteria > Acetobacter)
The steps and any description are KEGG's general ones. This genome's genes are matched to them by orthology.
Class: Metabolism > Carbohydrate metabolism

## UDP-Galf biosynthesis, UDP-Glc => UDP-Galf (module M01004, complete in this genome)
1. UDP-glucose <=> UDP-alpha-D-galactose (R00291, EC 5.1.3.2). Catalysed by UDP-glucose 4-epimerase: galE (ASN_313).
2. UDP-alpha-D-galactose <=> UDP-alpha-D-galactofuranose (R00505, EC 5.4.99.9). Catalysed by UDP-galactopyranose mutase: glf (ASN_2953), glf (ASN_3813).

## Further reactions
* D-Galactose <=> alpha-D-Galactose (R10619, EC 5.1.3.3). Catalysed by aldose 1-epimerase: galM (ASN_2832).
* D-Glucose 1-phosphate <=> UDP-glucose. UTP + D-Glucose 1-phosphate <=> Diphosphate + UDP-glucose (R00289, EC 2.7.7.9). Catalysed by UTP--glucose-1-phosphate uridylyltransferase: galU (ASN_3743).
* D-Glucose 1-phosphate <=> alpha-D-Glucose 6-phosphate (R00959, EC 5.4.2.2). Catalysed by phosphoglucomutase: pgm (ASN_2813).

## Modules complete in this genome
* UDP-Galf biosynthesis, UDP-Glc => UDP-Galf (M01004)
